# Pseudomonas aeruginosa KRP1

Carbohydrate-active enzymes of this genome, by CAZy family (locus or protein name [GenBank protein]).
Taxonomy ID: 287
Lineage: cellular organisms; Bacteria; Pseudomonadati; Pseudomonadota; Gammaproteobacteria; Pseudomonadales; Pseudomonadaceae; Pseudomonas; group; Pseudomonas aeruginosa
Glycoside Hydrolases (GH) in 35 proteins; GlycosylTransferases (GT) in 45 proteins; Polysaccharide Lyases (PL) in 3 proteins; Carbohydrate Esterases (CE) in 4 proteins; Auxiliary Activitys (AA) in 1 proteins; Carbohydrate-Binding Modules (CBM) in 13 proteins

GH3 (2): KRP1_17625 (BglX) [QGM41492.1]; KRP1_10060 (NagZ) [QGM40003.1]
GH13 (4): KRP1_15240 (MalL) (fragment) [QGM41023.1]; KRP1_15465 (Glge2) [QGM41068.1]; KRP1_15410 (TreY) [QGM41057.1]; KRP1_15460 (TreS) [QGM41067.1]
GH17+GT2 (1): KRP1_20460 (BcsA) [QGM42053.1]
GH18+CBM12 (1): KRP1_14560 (ChiD) [QGM40887.1]
GH19 (1): KRP1_03185 [QGM38667.1]
GH23 (3): KRP1_06250 (Mltf1) [QGM39262.1]; KRP1_10790 (Mltf2) [QGM40147.1]; KRP1_09985 (SlT) [QGM39988.1]
GH23+CBM50+CBM50+CBM50 (1): KRP1_17145 (MltD) [QGM41403.1]
GH37 (1): KRP1_13975 (TreA) [QGM40770.1]
GH39 (1): KRP1_14880 [QGM40951.1]
GH50 (1): KRP1_21085 [QGM42178.1]
GH73 (1): KRP1_20885 (FlgJ) [QGM42138.1]
GH77 (1): KRP1_15405 (MalQ) [QGM41056.1]
GH102 (1): KRP1_20165 (MltA) [QGM41994.1]
GH103 (4): KRP1_04840 (Mltb1) [QGM38987.1]; KRP1_20420 (Mltb3) [QGM42045.1]; KRP1_04880 (Mltb2) [QGM38995.1]; KRP1_24530 (Mltb4) [QGM42849.1]
GH166+CE21 (1): KRP1_09755 [QGM39945.1]
GH186 (1): KRP1_28680 (MdoG) [QGM43654.1]
GHnc (7): KRP1_04845 [QGM38988.1]; KRP1_23175 [QGM42585.1]; KRP1_12895 [QGM40557.1]; KRP1_14915 [QGM40958.1]; KRP1_25400 [QGM43021.1]; KRP1_11205 [QGM40224.1]; KRP1_10275 [QGM40046.1]
GT1 (1): KRP1_07600 (RebG) [QGM39530.1]
GT2 (10): KRP1_27085 [QGM43339.1]; KRP1_07390 [QGM39488.1]; KRP1_28280 (Epse5) [QGM43575.1]; KRP1_09300 (RfbV) [QGM39863.1]; KRP1_14900 [QGM40955.1]; KRP1_21260 (IcaA) [QGM42212.1]; KRP1_23475 (Epse3) [QGM42645.1]; KRP1_07330 (ArnC) [QGM39476.1]; KRP1_20620 [QGM42085.1]; KRP1_28675 (OpgH) [QGM43653.1]
GT2+GT2 (1): KRP1_20830 (Epse2) [QGM42127.1]
GT4 (16): KRP1_28300 (PglJ) [QGM43579.1]; KRP1_14875 (Msha2) [QGM40950.1]; KRP1_30885 (Msha4) [QGM44087.1]; KRP1_30920 [QGM44094.1]; KRP1_09310 (TuaC) [QGM39865.1]; KRP1_09780 (Msha1) [QGM39950.1]; KRP1_22130 (Mgta2) [QGM42379.1]; KRP1_14870 [QGM40949.1]; KRP1_30880 [QGM44086.1]; KRP1_28330 (RfaG) [QGM43585.1]; KRP1_09285 [QGM39860.1]; KRP1_14885 (Msha3) [QGM40952.1]; KRP1_23845 (PimC) [QGM42713.1]; KRP1_08965 (Mgta1) [QGM39796.1]; KRP1_30890 (Gtf1) [QGM44088.1]; KRP1_30925 [QGM44095.1]
GT5 (1): KRP1_15395 (GlgA) [QGM41054.1]
GT9 (2): KRP1_28340 (RfaF) [QGM43587.1]; KRP1_28335 (RfaC) [QGM43586.1]
GT19 (1): KRP1_06870 (LpxB) [QGM39385.1]
GT28 (1): KRP1_24365 (MurG) [QGM42817.1]
GT30 (1): KRP1_28220 (WaaA) [QGM43563.1]
GT35 (1): KRP1_15505 (MalP) [QGM41076.1]
GT51 (3): KRP1_26445 (MrcB) [QGM43219.1]; KRP1_28515 (MrcA) [QGM43621.1]; KRP1_01940 (Pbpg1) [QGM38424.1]
GT83 (1): KRP1_07315 (Arnt1) [QGM39473.1]
GT104 (1): KRP1_10860 [QGM40159.1]
GT119 (2): KRP1_24370 (FtsW) [QGM42818.1]; KRP1_04835 (MrdB) [QGM38986.1]
GT121 (1): KRP1_28275 [QGM43574.1]
GT134 (1): KRP1_09295 [QGM39862.1]
PL5 (1): KRP1_07360 (AlgL) [QGM39482.1]
PL7 (2): KRP1_17325 (Alya1) [QGM41434.1]; KRP1_20440 (Alya2) [QGM42049.1]
CE4 (1): KRP1_18715 (PgdA) [QGM41707.1]
CE9 (1): KRP1_06285 (NagA) [QGM39269.1]
CE11 (1): KRP1_24335 (LpxC) [QGM42811.1]
AA10+CBM73 (1): KRP1_22080 (GbpA) [QGM42369.1]
CBM48+GH13 (3): KRP1_15455 (GlgB) [QGM41066.1]; KRP1_15400 (TreZ) [QGM41055.1]; KRP1_15420 (GlgX) [QGM41059.1]
CBM50 (5): KRP1_27885 (Nlpd2) [QGM43498.1]; KRP1_29470 [QGM43810.1]; KRP1_00100 [QGM38059.1]; KRP1_06970 (Nlpd1) [QGM39405.1]; KRP1_28010 (Amic3) [QGM43521.1]
CBMnc+CBM22 (1): KRP1_11270 (XynA) [QGM40237.1]